Organism: Sphaerochaeta pleomorpha str. Grapes. Proteins placed by automatic annotation (unreviewed entries).

Member: purine-nucleoside phosphorylase (EC 2.4.2.1). Genes: SpiGrapes_0255 (G8QUU2)
  a purine D-ribonucleoside + phosphate = a purine nucleobase + alpha-D-ribose 1-phosphate [RHEA:19805]
Other members. Genes: SpiGrapes_1990 (G8QQD2)

Pathway: purine nucleoside salvage (purine metabolism) in Sphaerochaeta pleomorpha str. Grapes.
